A KEGG organism pathway
Organism: Heterocephalus glaber (naked mole-rat) (Eukaryotes > Animals > Mammals > Rodents)
Genes are placed on KEGG's reference pathway by orthology. The organism may not use every step.

Interactions and regulation (reference wiring, genes placed by orthology)
* Key: -> activation, -| inhibition, => induced expression, =| repressed expression, --- binding, -+- dissociation, ..> indirect effect, -/- lost interaction, ... state change.
* Prostaglandin E2 -> Ptger2/Ptger4
* Ptger2/Ptger4 -> Gnas/101705689 [GNAS]
* Gnas/101705689 [GNAS] -> Adcy1 group (Adcy1, Adcy2, Adcy3, Adcy4, Adcy5, Adcy6, Adcy7, Adcy8, Adcy9)
* Adcy1 group -> 3',5'-Cyclic AMP
* 3',5'-Cyclic AMP -> Prkaca/Prkacb
* Prkaca/Prkacb -> Trpv1 (phosphorylation)
* Prkaca/Prkacb -> Trpv4 (indirect effect)
* Prkaca/Prkacb -| Trpm8 (indirect effect)
* Serotonin -> Htr2b/Htr2a/Htr2c
* Htr2b/Htr2a/Htr2c -> Gnaq
* Gnaq -> Jmjd7 group (Jmjd7, Pla2g4a, Pla2g4e, Pla2g4f, Pla2g4c, Pla2g4d, Pla2g6); Plcb4 group (Plcb4, Plcb3, Plcb2, Plcb1)
* Jmjd7 group -> Arachidonate
* Plcb4 group -> D-myo-Inositol 1,4,5-trisphosphate; Diacylglycerol
* D-myo-Inositol 1,4,5-trisphosphate -> Itpr1/Itpr2/Itpr3
* Diacylglycerol -> Prkce
* Prkce -> Ppp1cb/Ppp1ca/Ppp1cc; Trpv1
* Prkce -> Trpa1 (phosphorylation)
* Ppp1cb/Ppp1ca/Ppp1cc -| Trpm8 (dephosphorylation)
* Kng1 -> Bdkrb1/Bdkrb2
* Bdkrb1/Bdkrb2 -> Gnaq
* Jmjd7 group -> Arachidonate/(5Z,7E,9E,14Z,17Z)-Icosapentaenoate; Lysophospholipid
* Arachidonate/(5Z,7E,9E,14Z,17Z)-Icosapentaenoate -| Trpm8
* Lysophospholipid -> Trpm8
* 5,6-EET/8,9-EET -> Trpv4
* F2rl1 -> Gnaq
* Diacylglycerol -> Prkca group (Prkca, Prkcb, Prkcg, Prkcd, Prkce, Prkch, Prkcq)
* Prkca group -> Trpv4 (phosphorylation)
* Histamine -> Hrh1
* Hrh1 -> Gnaq
* ATP -> P2ry2
* P2ry2 -> Gnaq
* Calcium cation -> Prkce; Trpa1
* 12(S)-HPETE -> Trpv1
* H+ -> Trpv1; Asic1 group (Asic1, Asic2, Asic3, Asic4, Asic5)
* Calcium cation -> Trpv1; Calm2 group (Calm2, Calml4, Calml6, Calm1, Calml3, Calm3, Calml5, 101714220 [CALM])
* Calm2 group -> Camk2d group (Camk2d, Camk2g, Camk2b, Camk2a)
* Camk2d group -> Trpv1 (phosphorylation)
* Capsaicin -> Trpv1
* 12(S)-HPETE/15(S)-HPETE/5(S)-HETE -> Trpv1
* Phorbol -> Trpv4
* Il1b -> Il1r1/Il1rap
* Il1r1/Il1rap -> Map2k3/Map2k6 (indirect effect)
* Map2k3/Map2k6 -> Mapk11 group (Mapk11, Mapk12, Mapk13, Mapk14, Mapk9, Mapk10, Mapk8)
* Mapk11 group -> Trpv1 (indirect effect)
* Resiniferatoxin -> Trpv1
* N-Arachidonyldopamine -> Trpv1
* Anandamide -> Trpv1
* Ethanol -> Trpv1
* Igf1 -> Trpv2
* (-)-Menthol -> Trpm8
* Icilin -> Trpm8
* 1,8-Cineole -> Trpm8
* Cinnamaldehyde -> Trpa1
* Allyl isothiocyanate -> Trpa1
* Allicin -> Trpa1
* Ngf -> Ntrk1
* Ntrk1 -> Plcg1/Plcg2; Pik3ca group (Pik3ca, Pik3cd, Pik3cb, Pik3r1, Pik3r3, Pik3r2)
* Pik3ca group -> Prkcd
* Prkcd -> Src
* Src -> Trpv1 (phosphorylation)
* Trpv1 -> Trpv1 (indirect effect)
* Plcg1/Plcg2 -> Diacylglycerol; D-myo-Inositol 1,4,5-trisphosphate
* Prkce -> Trpv1 (phosphorylation)
* (+)-Camphor/(-)-Camphor -> Trpv3
* 2-Aminoethyl diphenylborinate -> Trpv3
* Icilin -> Trpa1

Genes
* Alox12 (101702123): arachidonate 12-lipoxygenase, 12S type [K00458; EC 1.13.11.31]
* Pik3ca (101711934): phosphatidylinositol-4,5-bisphosphate 3-kinase catalytic subunit alpha [K00922; EC 2.7.1.153]
* Pik3cd (101712941): phosphatidylinositol-4,5-bisphosphate 3-kinase catalytic subunit delta [K00922; EC 2.7.1.153]
* Pik3cb (101715249): phosphatidylinositol-4,5-bisphosphate 3-kinase catalytic subunit beta [K00922; EC 2.7.1.153]
* Plcg1 (101705192): phospholipase C gamma 1 [K01116; EC 3.1.4.11]
* Calm2 (101704751): calmodulin 2 [K02183]
* Calml4 (101707626): calmodulin like 4 [K02183]
* Calml6 (101712577): calmodulin like 6 [K02183]
* Calm1 (101713746): calmodulin 1 [K02183]
* 101714220: calmodulin-like [K02183]
* Calml3 (101716865): calmodulin like 3 [K02183]
* Calm3 (101724181): calmodulin 3 [K02183]
* Calml5 (101725309): calmodulin like 5 [K02183]
* Ngf (101722226): nerve growth factor [K02582]
* Pik3r1 (101703691): phosphoinositide-3-kinase regulatory subunit 1 [K02649]
* Pik3r3 (101717096): phosphatidylinositol 3-kinase regulatory subunit gamma [K02649]
* Pik3r2 (101718815): phosphoinositide-3-kinase regulatory subunit 2 [K02649]
* Prkca (101716044): protein kinase C alpha [K02677; EC 2.7.11.13]
* Ntrk1 (101724441): neurotrophic receptor tyrosine kinase 1 [K03176; EC 2.7.10.1]
* Kng1 (101721023): kininogen 1 [K03898]
* Bdkrb1 (101724010): bradykinin receptor B1 [K03915]
* Bdkrb2 (101723648): bradykinin receptor B2 [K03916]
* Hrh1 (101715481): histamine receptor H1 [K04149]
* Htr2b (101699201): 5-hydroxytryptamine receptor 2B [K04157]
* Htr2a (101708395): 5-hydroxytryptamine receptor 2A [K04157]
* Htr2c (101726296): 5-hydroxytryptamine receptor 2C [K04157]
* F2rl1 (101708898): F2R like trypsin receptor 1 [K04234]
* F2rl1 (101718058): proteinase-activated receptor 2-like [K04234]
* Ptger2 (101718143): prostaglandin E receptor 2 [K04259]
* Ptger4 (101723705): prostaglandin E receptor 4 [K04261]
* P2ry2 (101720626): purinergic receptor P2Y2 [K04269]
* Prkaca (101707235): protein kinase cAMP-activated catalytic subunit alpha [K04345; EC 2.7.11.11]
* Prkacb (101721558): protein kinase cAMP-activated catalytic subunit beta [K04345; EC 2.7.11.11]
* Il1r1 (101711273): interleukin 1 receptor type 1 [K04386]
* Map2k3 (101718318): mitogen-activated protein kinase kinase 3 [K04432; EC 2.7.12.2]
* Map2k6 (101703028): mitogen-activated protein kinase kinase 6 [K04433; EC 2.7.12.2]
* Mapk9 (101698286): mitogen-activated protein kinase 9 [K04440; EC 2.7.11.24]
* Mapk10 (101712980): mitogen-activated protein kinase 10 [K04440; EC 2.7.11.24]
* Mapk8 (101715259): mitogen-activated protein kinase 8 [K04440; EC 2.7.11.24]
* Mapk11 (101705370): mitogen-activated protein kinase 11 [K04441; EC 2.7.11.24]
* Mapk12 (101706002): mitogen-activated protein kinase 12 [K04441; EC 2.7.11.24]
* Mapk13 (101715692): mitogen-activated protein kinase 13 [K04441; EC 2.7.11.24]
* Mapk14 (106007524): mitogen-activated protein kinase 14 [K04441; EC 2.7.11.24]
* Camk2d (101711305): calcium/calmodulin dependent protein kinase II delta [K04515; EC 2.7.11.17]
* Camk2g (101713923): calcium/calmodulin dependent protein kinase II gamma [K04515; EC 2.7.11.17]
* Camk2b (101718749): calcium/calmodulin dependent protein kinase II beta [K04515; EC 2.7.11.17]
* Camk2a (101722229): calcium/calmodulin dependent protein kinase II alpha [K04515; EC 2.7.11.17]
* Il1b (101704309): interleukin 1 beta [K04519]
* 101705689: guanine nucleotide-binding protein G(s) subunit alpha isoforms short [K04632]
* Gnas (101716905): GNAS complex locus [K04632]
* Gnaq (101715420): G protein subunit alpha q [K04634]
* Il1rap (101707386): interleukin 1 receptor accessory protein [K04723]
* Asic2 (101697618): acid-sensing ion channel 2 [K04828]
* Asic1 (101703554): acid-sensing ion channel 1 [K04829]
* Asic3 (101722725): acid-sensing ion channel 3 [K04830]
* Asic4 (101712702): acid-sensing ion channel 4 [K04831]
* Asic5 (101712150): acid-sensing ion channel 5 [K04832]
* Itpr1 (101706047): inositol 1,4,5-trisphosphate receptor type 1 [K04958]
* Itpr2 (101716022): inositol 1,4,5-trisphosphate receptor type 2 [K04959]
* Itpr3 (101706978): inositol 1,4,5-trisphosphate receptor type 3 [K04960]
* Trpv2 (101704733): transient receptor potential cation channel subfamily V member 2 [K04971]
* Trpv3 (101719293): transient receptor potential cation channel subfamily V member 3 [K04972]
* Trpv4 (101706710): transient receptor potential cation channel subfamily V member 4 [K04973]
* Trpm8 (101709840): transient receptor potential cation channel subfamily M member 8 [K04983]
* Trpa1 (101723077): transient receptor potential cation channel subfamily A member 1 [K04984]
* Trpv1 (101720480): transient receptor potential cation channel subfamily V member 1 [K05222]
* Igf1 (101707684): insulin like growth factor 1 [K05459]
* Src (101703827): SRC proto-oncogene, non-receptor tyrosine kinase [K05704; EC 2.7.10.2]
* Plcb4 (101696454): phospholipase C beta 4 [K05858; EC 3.1.4.11]
* Plcb3 (101697744): phospholipase C beta 3 [K05858; EC 3.1.4.11]
* Plcb2 (101708380): phospholipase C beta 2 [K05858; EC 3.1.4.11]
* Plcb1 (101725860): phospholipase C beta 1 [K05858; EC 3.1.4.11]
* Plcg2 (101715321): phospholipase C gamma 2 [K05859; EC 3.1.4.11]
* Prkcd (101718422): protein kinase C delta [K06068; EC 2.7.11.13]
* Ppp1cb (101698044): protein phosphatase 1 catalytic subunit beta [K06269; EC 3.1.3.16]
* Ppp1ca (101705408): protein phosphatase 1 catalytic subunit alpha [K06269; EC 3.1.3.16]
* Ppp1cc (101714468): protein phosphatase 1 catalytic subunit gamma [K06269; EC 3.1.3.16]
* 101708592: cytochrome P450 2C55 [K07413; EC 1.14.14.1]
* 101710990: cytochrome P450 2C5 [K07413; EC 1.14.14.1]
* 101719021: cytochrome P450 2J2-like [K07418; EC 1.14.14.1, 1.14.14.73, 1.14.14.74, 1.14.14.75]
* 101719368: cytochrome P450 2J2 [K07418; EC 1.14.14.1, 1.14.14.73, 1.14.14.74, 1.14.14.75]
* 101696405: cytochrome P450 4A4-like [K07425; EC 1.14.14.80]
* 101699948: cytochrome P450 4A6-like [K07425; EC 1.14.14.80]
* 101700306: cytochrome P450 4A4-like [K07425; EC 1.14.14.80]
* Adcy1 (101711366): adenylate cyclase 1 [K08041; EC 4.6.1.1]
* Adcy2 (101718304): adenylate cyclase 2 [K08042; EC 4.6.1.1]
* Adcy3 (101713887): adenylate cyclase 3 [K08043; EC 4.6.1.1]
* Adcy4 (101719464): adenylate cyclase 4 [K08044; EC 4.6.1.1]
* Adcy5 (101702436): adenylate cyclase 5 [K08045; EC 4.6.1.1]
* Adcy6 (101698189): adenylate cyclase 6 [K08046; EC 4.6.1.1]
* Adcy7 (101712483): adenylate cyclase 7 [K08047; EC 4.6.1.1]
* Adcy8 (101698293): adenylate cyclase 8 [K08048; EC 4.6.1.1]
* Adcy9 (101714605): adenylate cyclase 9 [K08049; EC 4.6.1.1]
* Jmjd7 (101703792): phospholipase A2 group IVB [K16342; EC 3.1.1.4]
* Pla2g4a (101704061): phospholipase A2 group IVA [K16342; EC 3.1.1.4]
* Pla2g4e (101705849): phospholipase A2 group IVE [K16342; EC 3.1.1.4]
* Pla2g4f (101706202): phospholipase A2 group IVF [K16342; EC 3.1.1.4]
* Pla2g4c (101713091): phospholipase A2 group IVC [K16342; EC 3.1.1.4]
* Pla2g4d (101717491): phospholipase A2 group IVD [K16342; EC 3.1.1.4]
* Pla2g6 (101710669): phospholipase A2 group VI [K16343; EC 3.1.1.4]
* Prkce (101700837): protein kinase C epsilon [K18050; EC 2.7.11.13]
* Prkch (101716769): protein kinase C eta [K18051; EC 2.7.11.13]
* Prkcq (101724103): protein kinase C theta [K18052; EC 2.7.11.13]
* Prkcb (101722702): protein kinase C beta [K19662; EC 2.7.11.13]
* Prkcg (101698346): protein kinase C gamma [K19663; EC 2.7.11.13]

This pathway is Inflammatory mediator regulation of TRP channels - Heterocephalus glaber (naked mole-rat).
KEGG pathway hgl04750
Class: Organismal Systems > Sensory system
